A KEGG organism pathway
Organism: Glaciecola sp. 4H-3-7+YE-5 (Prokaryotes > Bacteria > other Gammaproteobacteria > Glaciecola)
Genes are placed on KEGG's reference pathway by orthology. The organism may not use every step.

## Reactions
* O-1-Alk-1-enyl-2-acyl-sn-glycero-3-phosphoethanolamine => 1-(1-Alkenyl)-sn-glycero-3-phosphoethanolamine. O-1-Alk-1-enyl-2-acyl-sn-glycero-3-phosphoethanolamine + H2O <=> 1-(1-Alkenyl)-sn-glycero-3-phosphoethanolamine + Carboxylate (R07379, EC 3.1.1.4). Catalysed by phospholipase A1/A2: Glaag_2180.
* O-1-Alk-1-enyl-2-acyl-sn-glycero-3-phosphoethanolamine => 2-Acyl-1-(1-alkenyl)-sn-glycero-3-phosphate. O-1-Alk-1-enyl-2-acyl-sn-glycero-3-phosphoethanolamine + H2O <=> 2-Acyl-1-(1-alkenyl)-sn-glycero-3-phosphate + Ethanolamine (R07385, EC 3.1.4.4). Catalysed by phospholipase D1/2: Glaag_3733.
* 1-Radyl-2-acyl-sn-glycero-3-phosphocholine => 1-Organyl-2-lyso-sn-glycero-3-phosphocholine. 1-Radyl-2-acyl-sn-glycero-3-phosphocholine + H2O <=> 1-Organyl-2-lyso-sn-glycero-3-phosphocholine + Carboxylate (R07387, EC 3.1.1.4). Catalysed by phospholipase A1/A2: Glaag_2180.

## Compounds on the reference map, across all species
sn-Glycero-3-phosphocholine; Plasmenylcholine; sn-Glycero-3-phosphoethanolamine; 2-Acetyl-1-alkyl-sn-glycero-3-phosphate; 1-Alkyl-sn-glycerol; 1-Alkyl-2-acylglycerol; Acylglycerone phosphate; 1-Alkenyl-2-acylglycerol; O-Alkylglycerone phosphate; 1-Alkyl-2-acetyl-sn-glycerol; 1-Alkyl-sn-glycero-3-phosphate; 1-Organyl-2-lyso-sn-glycero-3-phosphocholine; 1-O-Alkyl-2-acetyl-3-acyl-sn-glycerol; 1-Alkyl-2-acylglycerophosphoethanolamine; 1-(1-Alkenyl)-sn-glycero-3-phosphocholine; 2-Acetyl-1-alkyl-sn-glycero-3-phosphocholine; 1-(1-Alkenyl)-sn-glycero-3-phosphoethanolamine; O-1-Alk-1-enyl-2-acyl-sn-glycero-3-phosphoethanolamine; 1-Radyl-2-acyl-sn-glycero-3-phosphocholine; 2-Acyl-1-alkyl-sn-glycero-3-phosphate; 1-(1-Alkenyl)-sn-glycerol; 1-(1-Alkenyl)-sn-glycero-3-phosphate; 2-Acyl-1-(1-alkenyl)-sn-glycero-3-phosphate; Seminolipid; Galactosyl-1-alkyl-2-acylglycerol

Name of this pathway: Ether lipid metabolism - Glaciecola sp. 4H-3-7+YE-5
KEGG pathway gag00565
Class: Metabolism > Lipid metabolism

## Related pathways
* Glycerophospholipid metabolism
